# 12 > 2 > 3 > 2 > 2

Organism: Solanum tuberosum
Source: MapMan bin assignment (Mercator4 v7, UniTato)

Genes assigned to this bin (1):
- Soltu.DM.02G029740

Identifier: 12.2.3.2.2
Parent bin: Cell division > cell cycle organisation > chromosome segregation > CENH3 histone recruitment
